Glycine biosynthesis in Hippea maritima DSM 10411

Class: Amino-acid biosynthesis. Proteins placed by automatic annotation (unreviewed entries).

Sub-pathway: glycine from L-serine
Step 1 of 1: glycine hydroxymethyltransferase (EC 2.1.2.1). Genes: glyA (Hipma_1306, F2LXF0)
  (6R)-5,10-methylene-5,6,7,8-tetrahydrofolate + glycine + H2O = (6S)-5,6,7,8-tetrahydrofolate + L-serine [RHEA:15481]
